Lipoprotein biosynthesis (diacylglyceryl transfer) in Heliorestis convoluta

Class: Protein modification. Proteins placed by automatic annotation (unreviewed entries).

Member: phosphatidylglycerol--prolipoprotein diacylglyceryl transferase (EC 2.5.1.145). Genes: lgt (FTV88_0911, A0A5Q2N020)
  L-cysteinyl-[prolipoprotein] + a 1,2-diacyl-sn-glycero-3-phospho-(1'-sn-glycerol) = an S-1,2-diacyl-sn-glyceryl-L-cysteinyl-[prolipoprotein] + sn-glycerol 1-phosphate + H(+) [RHEA:56712]
